IMP biosynthesis via de novo pathway in Cellulosimicrobium protaetiae

Class: Purine metabolism. Proteins placed by automatic annotation (unreviewed entries).

Sub-pathway: IMP from 5-formamido-1-(5-phospho-D-ribosyl)imidazole-4-carboxamide
Step 1 of 1: IMP cyclohydrolase (EC 3.5.4.10); phosphoribosylaminoimidazolecarboxamide formyltransferase (EC 2.1.2.3). Genes: purH (FIC82_016110, A0A6M5UFU0)
  IMP + H2O = 5-formamido-1-(5-phospho-D-ribosyl)imidazole-4-carboxamide [RHEA:18445]
  (6R)-10-formyltetrahydrofolate + 5-amino-1-(5-phospho-beta-D-ribosyl)imidazole-4-carboxamide = 5-formamido-1-(5-phospho-D-ribosyl)imidazole-4-carboxamide + (6S)-5,6,7,8-tetrahydrofolate [RHEA:22192]

Sub-pathway: N(1)-(5-phospho-D-ribosyl)glycinamide from 5-phospho-alpha-D-ribose 1-diphosphate
Step 1 of 2: amidophosphoribosyltransferase (EC 2.4.2.14). Genes: purF (FIC82_018605, A0A6M5UIB3)
  5-phospho-beta-D-ribosylamine + L-glutamate + diphosphate = 5-phospho-alpha-D-ribose 1-diphosphate + L-glutamine + H2O [RHEA:14905]
Step 2 of 2: phosphoribosylamine--glycine ligase (EC 6.3.4.13). Genes: purD (FIC82_019020, A0A6M5UII6)
  5-phospho-beta-D-ribosylamine + glycine + ATP = N(1)-(5-phospho-beta-D-ribosyl)glycinamide + ADP + phosphate + H(+) [RHEA:17453]

Sub-pathway: N(2)-formyl-N(1)-(5-phospho-D-ribosyl)glycinamide from N(1)-(5-phospho-D-ribosyl)glycinamide (10-formyl THF route)
Step 1 of 1: phosphoribosylglycinamide formyltransferase 1 (EC 2.1.2.2). Genes: purN (FIC82_016125, A0A6M5UH51)
  N(1)-(5-phospho-beta-D-ribosyl)glycinamide + (6R)-10-formyltetrahydrofolate = N(2)-formyl-N(1)-(5-phospho-beta-D-ribosyl)glycinamide + (6S)-5,6,7,8-tetrahydrofolate + H(+) [RHEA:15053]

Sub-pathway: 5-amino-1-(5-phospho-D-ribosyl)imidazole from N(2)-formyl-N(1)-(5-phospho-D-ribosyl)glycinamide
Step 1 of 2: phosphoribosylformylglycinamidine synthase (EC 6.3.5.3). Genes: purS (FIC82_018990, A0A6M5UHB5), purL (FIC82_018825, A0A6M5ULA0)
  N(2)-formyl-N(1)-(5-phospho-beta-D-ribosyl)glycinamide + L-glutamine + ATP + H2O = 2-formamido-N(1)-(5-O-phospho-beta-D-ribosyl)acetamidine + L-glutamate + ADP + phosphate + H(+) [RHEA:17129]
Step 1 of 2: phosphoribosylformylglycinamidine synthase (EC 6.3.5.3); glutaminase (EC 3.5.1.2). Genes: purQ (FIC82_018985, A0A6M5UKR7)
  N(2)-formyl-N(1)-(5-phospho-beta-D-ribosyl)glycinamide + L-glutamine + ATP + H2O = 2-formamido-N(1)-(5-O-phospho-beta-D-ribosyl)acetamidine + L-glutamate + ADP + phosphate + H(+) [RHEA:17129]
  L-glutamine + H2O = L-glutamate + NH4(+) [RHEA:15889]
Step 2 of 2: phosphoribosylformylglycinamidine cyclo-ligase (EC 6.3.3.1). Genes: purM (FIC82_018600, A0A6M5ULZ8)
  2-formamido-N(1)-(5-O-phospho-beta-D-ribosyl)acetamidine + ATP = 5-amino-1-(5-phospho-beta-D-ribosyl)imidazole + ADP + phosphate + H(+) [RHEA:23032]

Sub-pathway: 5-amino-1-(5-phospho-D-ribosyl)imidazole-4-carboxylate from 5-amino-1-(5-phospho-D-ribosyl)imidazole (N5-CAIR route)
Step 1 of 2: 5-(carboxyamino)imidazole ribonucleotide synthase (EC 6.3.4.18). Genes: purK (FIC82_007580, A0A6M5UFL1)
  5-amino-1-(5-phospho-beta-D-ribosyl)imidazole + hydrogencarbonate + ATP = 5-carboxyamino-1-(5-phospho-D-ribosyl)imidazole + ADP + phosphate + 2 H(+) [RHEA:19317]
Step 2 of 2: 5-(carboxyamino)imidazole ribonucleotide mutase (EC 5.4.99.18). Genes: purE (FIC82_007585, A0A6M5UEJ6)
  5-carboxyamino-1-(5-phospho-D-ribosyl)imidazole + H(+) = 5-amino-1-(5-phospho-D-ribosyl)imidazole-4-carboxylate [RHEA:13193]

Sub-pathway: 5-amino-1-(5-phospho-D-ribosyl)imidazole-4-carboxamide from 5-amino-1-(5-phospho-D-ribosyl)imidazole-4-carboxylate
Step 1 of 2: phosphoribosylaminoimidazolesuccinocarboxamide synthase (EC 6.3.2.6). Genes: purC (FIC82_019010, A0A6M5UM62)
  5-amino-1-(5-phospho-D-ribosyl)imidazole-4-carboxylate + L-aspartate + ATP = (2S)-2-[5-amino-1-(5-phospho-beta-D-ribosyl)imidazole-4-carboxamido]succinate + ADP + phosphate + 2 H(+) [RHEA:22628]

Sub-pathway: formate from 10-formyl-5,6,7,8-tetrahydrofolate
Step 1 of 1: formyltetrahydrofolate deformylase (EC 3.5.1.10). Genes: purU (FIC82_016050, A0A6M5UJE7)
  (6R)-10-formyltetrahydrofolate + H2O = (6S)-5,6,7,8-tetrahydrofolate + formate + H(+) [RHEA:19833]
